MYL4: predicted functional interactions
Reactome functional interaction network. Organism: Homo sapiens.

MYL4 has a predicted functional interaction (classifier score) with MYH7 (0.89).